# Chromatin organisation > post-translational histone modification > histone deacetylation > HD1 histone deacetylase family > class-I histone deacetylase activities > SNL-HDA19 histone deacetylase complex > associated component SAP30

Organism: Magnolia biondii
Source: MapMan bin assignment (PLAZA 5.0)

Genes assigned to this bin (4):
- MBI11_g14401_MAGBIO
- MBI16_g13144_MAGBIO
- MBI16_g32003_MAGBIO
- MBI17_g17486_MAGBIO

Identifier: 12.3.2.1.1.2.4
Parent bin: Chromatin organisation > post-translational histone modification > histone deacetylation > HD1 histone deacetylase family > class-I histone deacetylase activities > SNL-HDA19 histone deacetylase complex
